1-deoxy-D-xylulose 5-phosphate biosynthesis in Flavihumibacter petaseus NBRC 106054

Class: Metabolic intermediate biosynthesis. Proteins placed by automatic annotation (unreviewed entries).

Sub-pathway: 1-deoxy-D-xylulose 5-phosphate from D-glyceraldehyde 3-phosphate and pyruvate
Step 1 of 1: 1-deoxy-D-xylulose-5-phosphate synthase (EC 2.2.1.7). Genes: dxs (FPE01S_01_07430, A0A0E9MVW0)
  D-glyceraldehyde 3-phosphate + pyruvate + H(+) = 1-deoxy-D-xylulose 5-phosphate + CO2 [RHEA:12605]
